Organism: Rattus norvegicus (translated from human by orthology)

Regulation collected from pathway and interaction resources:
- Foxp3 regulates transcription of [this gene product] [HTRIdb; PMID 20554955]
- Binding partners, no direction known: Itpr1 [KEGG, Wang]; Prkca [KEGG, Wang]; Skil [HPRD, SPIKE; PMID 15231748]

Target: Plcd3
Identifier: D4A978